Receptor: CNTN5
Organism: Gallus gallus
Protein name: Contactin-5

Ligands in cell-cell communication lists:
1. APLP2: listed by ConnectomeDB2025; inferred from the human pair; PMID 34958801
2. APP: listed by ConnectomeDB2025; inferred from the human pair; PMID 34958801
3. PTPRG (Receptor-type tyrosine-protein phosphatase gamma): listed by ConnectomeDB2025; inferred from the human pair; PMID 20133774